Glutathione biosynthesis in Hordeum vulgare subsp. vulgare

Class: Sulfur metabolism. Proteins placed by automatic annotation (unreviewed entries).

Sub-pathway: glutathione from L-cysteine and L-glutamate
Step 2 of 2: glutathione synthase (EC 6.3.2.3). Genes: F2CS93, F2DLW0, HORVU.MOREX.r3.5HG0447100 (A0A8I6XK30)
  gamma-L-glutamyl-L-cysteine + glycine + ATP = glutathione + ADP + phosphate + H(+) [RHEA:13557]

Not placed at a step:
Other members. Genes: F2CQ67, LOC123412178 (A0A8I6YII8)
